Pathway: Galactose metabolism - Synechococcus elongatus PCC 7942 = FACHB-805
KEGG pathway syf00052
Organism: Synechococcus elongatus PCC 7942 = FACHB-805 (Prokaryotes > Bacteria > Cyanobacteriota > Synechococcus)
The steps and any description are KEGG's general ones. This genome's genes are matched to them by orthology.
Class: Metabolism > Carbohydrate metabolism

Reactions:
UDP-alpha-D-galactose <=> UDP-glucose. UDP-glucose <=> UDP-alpha-D-galactose (R00291, EC 5.1.3.2). Catalysed by UDP-glucose 4-epimerase: Synpcc7942_0320.
D-Tagatose 6-phosphate <=> D-Tagatose 1,6-bisphosphate. D-Tagatose 6-phosphate + ATP <=> D-Tagatose 1,6-bisphosphate + ADP (R03236, EC 2.7.1.11). Catalysed by ATP-dependent phosphofructokinase / diphosphate-dependent phosphofructokinase: Synpcc7942_0592.
alpha-D-Glucose <=> alpha-D-Glucose 6-phosphate. ATP + alpha-D-Glucose <=> ADP + alpha-D-Glucose 6-phosphate (R01786, EC 2.7.1.2). Catalysed by glucokinase: Synpcc7942_0221; glucokinase: Synpcc7942_2111.
D-Glucose 1-phosphate <=> alpha-D-Glucose 6-phosphate (R00959, EC 5.4.2.2). Catalysed by phosphoglucomutase: Synpcc7942_0156.
